AMP biosynthesis via salvage pathway in Tepidimonas charontis

Class: Purine metabolism. Proteins placed by automatic annotation (unreviewed entries).

Sub-pathway: AMP from ADP
Step 1 of 1: adenylate kinase (EC 2.7.4.3). Genes: adk (Tchar_00754, A0A554XHP0)
  AMP + ATP = 2 ADP [RHEA:12973]

Sub-pathway: AMP from adenine
Step 1 of 1: adenine phosphoribosyltransferase (EC 2.4.2.7). Genes: apt (Tchar_01564, A0A554XDI5)
  AMP + diphosphate = 5-phospho-alpha-D-ribose 1-diphosphate + adenine [RHEA:16609]
